4-amino-4-deoxy-alpha-L-arabinose undecaprenyl phosphate biosynthesis in Escherichia coli

Class: Glycolipid biosynthesis. Proteins placed by automatic annotation (unreviewed entries).

Sub-pathway: 4-amino-4-deoxy-alpha-L-arabinose undecaprenyl phosphate from UDP-4-deoxy-4-formamido-beta-L-arabinose and undecaprenyl phosphate
Step 1 of 2: undecaprenyl-phosphate 4-deoxy-4-formamido-L-arabinose transferase (EC 2.4.2.53). Genes: arnC (ACU57_26355, J7QTE6)
  UDP-4-deoxy-4-formamido-beta-L-arabinose + di-trans,octa-cis-undecaprenyl phosphate = 4-deoxy-4-formamido-alpha-L-arabinopyranosyl di-trans,octa-cis-undecaprenyl phosphate + UDP [RHEA:27722]
